L-phenylalanine biosynthesis in Maritimibacter harenae

Class: Amino-acid biosynthesis. Proteins placed by automatic annotation (unreviewed entries).

Sub-pathway: phenylpyruvate from prephenate
Step 1 of 1: prephenate dehydratase (EC 4.2.1.51). Genes: GQE99_10640 (A0A845MA38)
  prephenate + H(+) = 3-phenylpyruvate + CO2 + H2O [RHEA:21648]
